# External stimuli response > pathogen > effector-triggered immunity (ETI) network > RIN4-RPM1 immune signalling > RIN4-regulatory factor (GCN4)

Organism: Setaria italica
Source: MapMan bin assignment (PLAZA 5.0)

Genes assigned to this bin (2):
- Seita.2G022200
- Seita.9G340200

Identifier: 26.9.2.2.4
Parent bin: External stimuli response > pathogen > effector-triggered immunity (ETI) network > RIN4-RPM1 immune signalling
